Organism: Paracoccus tibetensis. Proteins placed by automatic annotation (unreviewed entries).

Member: 4-hydroxybenzoate polyprenyltransferase (EC 2.5.1.39). Genes: ubiA (SAMN05660710_02790, A0A1G5ISZ2)
  all-trans-octaprenyl diphosphate + 4-hydroxybenzoate = 4-hydroxy-3-(all-trans-octaprenyl)benzoate + diphosphate [RHEA:27782]
Member: 2-methoxy-6-polyprenyl-1,4-benzoquinol methylase (EC 2.1.1.201); demethylmenaquinone methyltransferase (EC 2.1.1.163). Genes: ubiE (SAMN05660710_01136, A0A1G5ELA2)
  a 2-methoxy-6-(all-trans-polyprenyl)benzene-1,4-diol + S-adenosyl-L-methionine = a 5-methoxy-2-methyl-3-(all-trans-polyprenyl)benzene-1,4-diol + S-adenosyl-L-homocysteine + H(+) [RHEA:28286]
  a 2-demethylmenaquinol + S-adenosyl-L-methionine = a menaquinol + S-adenosyl-L-homocysteine + H(+) [RHEA:42640]
Member: 3-demethylubiquinol 3-O-methyltransferase (EC 2.1.1.64); 2-polyprenyl-6-hydroxyphenol methylase (EC 2.1.1.222). Genes: ubiG (SAMN05660710_01660, A0A1G5G9E3)
  a 3-demethylubiquinol + S-adenosyl-L-methionine = a ubiquinol + S-adenosyl-L-homocysteine + H(+) [RHEA:44380]
  a 3-(all-trans-polyprenyl)benzene-1,2-diol + S-adenosyl-L-methionine = a 2-methoxy-6-(all-trans-polyprenyl)phenol + S-adenosyl-L-homocysteine + H(+) [RHEA:31411]
Other members. Genes: SAMN05660710_01116 (A0A1G5EJI9), SAMN05660710_01137 (A0A1G5ELE0), SAMN05660710_01806 (A0A1G5GKB8)

Pathway: ubiquinone biosynthesis (cofactor biosynthesis) in Paracoccus tibetensis.
